Ubiquinone biosynthesis in Brucepastera parasyntrophica RmG11

Genome GCF_022376835.1 (Spirochaetota); 1 of 9 orthologous groups present.

- UbiG, 2-polyprenyl-6-hydroxyphenol methylase (COG2227; EC 2.1.1.222): K7I13_RS04675 (WP_255949222.1, 214 aa), K7I13_RS09045 (WP_255944943.1, 270 aa), K7I13_RS09780 (WP_255945120.1, 272 aa)
Not found in this genome: UbiC (COG3161), UbiA (COG0382), UbiD (COG0043), UbiX (COG0163), UbiH (COG0654), AarF (COG0661), COQ7 (COG2941), COQ4 (COG5031)
